L-valine biosynthesis in Candidatus Pelagibacter giovannonii

Class: Amino-acid biosynthesis. Proteins placed by automatic annotation (unreviewed entries).

Sub-pathway: L-valine from pyruvate
Step 1 of 4: acetolactate synthase (EC 2.2.1.6). Genes: ilvN (E5R92_06370, A0A6H1Q389), E5R92_06365 (A0A6H1Q3N1)
  2 pyruvate + H(+) = (2S)-2-acetolactate + CO2 [RHEA:25249]
Step 2 of 4: ketol-acid reductoisomerase (NADP(+)) (EC 1.1.1.86); ketol-acid reductoisomerase [NAD(P)(+)] (EC 1.1.1.383). Genes: ilvC (E5R92_06375, A0A6H1Q4W7)
  (2R)-2,3-dihydroxy-3-methylbutanoate + NADP(+) = (2S)-2-acetolactate + NADPH + H(+) [RHEA:22068]
  (2R,3R)-2,3-dihydroxy-3-methylpentanoate + NADP(+) = (S)-2-ethyl-2-hydroxy-3-oxobutanoate + NADPH + H(+) [RHEA:13493]
Step 3 of 4: dihydroxy-acid dehydratase (EC 4.2.1.9). Genes: ilvD (E5R92_01235, A0A6H1Q209)
  (2R,3R)-2,3-dihydroxy-3-methylpentanoate = (S)-3-methyl-2-oxopentanoate + H2O [RHEA:27694]
  (2R)-2,3-dihydroxy-3-methylbutanoate = 3-methyl-2-oxobutanoate + H2O [RHEA:24809]
Step 4 of 4: branched-chain-amino-acid transaminase (EC 2.6.1.42). Genes: ilvE (E5R92_05865, A0A6H1Q301)
  L-isoleucine + 2-oxoglutarate = (S)-3-methyl-2-oxopentanoate + L-glutamate [RHEA:24801]
  L-leucine + 2-oxoglutarate = 4-methyl-2-oxopentanoate + L-glutamate [RHEA:18321]
  L-valine + 2-oxoglutarate = 3-methyl-2-oxobutanoate + L-glutamate [RHEA:24813]
